Organism: Pseudomonas nicosulfuronedens. Proteins placed by automatic annotation (unreviewed entries).

Sub-pathway: L-methionine from S-methyl-5-thio-alpha-D-ribose 1-phosphate
Step 1 of 6: S-methyl-5-thioribose-1-phosphate isomerase (EC 5.3.1.23). Genes: mtnA (FAS41_12430, A0A5R9R593)
  5-(methylsulfanyl)-alpha-D-ribose 1-phosphate = 5-(methylsulfanyl)-D-ribulose 1-phosphate [RHEA:19989]
  5-deoxy-alpha-D-ribose 1-phosphate = 5-deoxy-D-ribulose 1-phosphate [RHEA:61296]
Step 2 of 6: methylthioribulose 1-phosphate dehydratase (EC 4.2.1.109). Genes: mtnB (FAS41_19920, A0A5R9QUM9), mtnB (FAS41_07985, A0A5R9R975)
  5-(methylsulfanyl)-D-ribulose 1-phosphate = 5-methylsulfanyl-2,3-dioxopentyl phosphate + H2O [RHEA:15549]
Step 3 of 6: acireductone synthase (EC 3.1.3.77). Genes: mtnC (FAS41_19910, A0A5R9QUN5)
  5-methylsulfanyl-2,3-dioxopentyl phosphate + H2O = 1,2-dihydroxy-5-(methylsulfanyl)pent-1-en-3-one + phosphate [RHEA:21700]
Step 5 of 6: acireductone dioxygenase (Fe(2+)-requiring) (EC 1.13.11.54); acireductone dioxygenase (Ni(2+)-requiring) (EC 1.13.11.53). Genes: mtnD (FAS41_19915, A0A5R9RGL2)
  1,2-dihydroxy-5-(methylsulfanyl)pent-1-en-3-one + O2 = 4-methylsulfanyl-2-oxobutanoate + formate + 2 H(+) [RHEA:24504]
  1,2-dihydroxy-5-(methylsulfanyl)pent-1-en-3-one + O2 = 3-(methylsulfanyl)propanoate + CO + formate + 2 H(+) [RHEA:14161]

Pathway: L-methionine biosynthesis via salvage pathway (amino-acid biosynthesis) in Pseudomonas nicosulfuronedens.
